One subsystem of Aory_draft (panAsp-GEM), a genome-scale metabolic model of Aspergillus oryzae: 20 reactions.

Boundary reactions, cytosol, leaves the system: L-alanine; L-arginine; L-asparagine; L-aspartate; L-cysteine; L-glutamate; L-glutamine; glycine; L-histidine; L-isoleucine; L-leucine; L-lysine; L-methionine; L-phenylalanine; L-proline; L-serine; L-threonine; L-tryptophan; L-tyrosine; L-valine.

Subsystem: Drain reactions (Amino acids)